Polyketide sugar unit biosynthesis - Paludibaculum fermentans
KEGG pathway pfer00523
Organism: Paludibaculum fermentans (Prokaryotes > Bacteria > Acidobacteriota > Paludibaculum)
Projected from a reference pathway through KEGG orthologs, so not all of it need apply to this organism.
Class: Metabolism > Metabolism of terpenoids and polyketides

## dTDP-L-Rha biosynthesis, Glc-1P => dTDP-L-Rha (module M00793, complete in this genome)
Step 1: D-Glucose 1-phosphate => dTDP-glucose. dTTP + D-Glucose 1-phosphate <=> Diphosphate + dTDP-glucose (R02328, EC 2.7.7.24). Catalysed by glucose-1-phosphate thymidylyltransferase: IRI77_28355.
Step 2: dTDP-glucose => dTDP-4-oxo-6-deoxy-D-glucose. dTDP-glucose <=> dTDP-4-oxo-6-deoxy-D-glucose + H2O (R06513, EC 4.2.1.46). Catalysed by dTDP-glucose 4,6-dehydratase: IRI77_09420, rfbB (IRI77_28365).
Step 3: dTDP-4-oxo-6-deoxy-D-glucose <=> dTDP-4-dehydro-beta-L-rhamnose (R06514, EC 5.1.3.13). Catalysed by dTDP-4-dehydrorhamnose 3,5-epimerase: IRI77_28360.
Step 4: dTDP-4-dehydro-beta-L-rhamnose => dTDP-L-rhamnose. dTDP-L-rhamnose + NADP+ <=> dTDP-4-dehydro-beta-L-rhamnose + NADPH + H+ (R02777, EC 1.1.1.133). Catalysed by dTDP-4-dehydrorhamnose reductase: rfbD (IRI77_10710).

## Modules complete in this genome
* dTDP-L-Rha biosynthesis, Glc-1P => dTDP-L-Rha (M00793)
